Organism: Campylobacter avium LMG 24591. Proteins placed by automatic annotation (unreviewed entries).

Sub-pathway: glycine from L-serine
Step 1 of 1: glycine hydroxymethyltransferase (EC 2.1.2.1). Genes: glyA (CAV_0426, A0A222MVW1)
  (6R)-5,10-methylene-5,6,7,8-tetrahydrofolate + glycine + H2O = (6S)-5,6,7,8-tetrahydrofolate + L-serine [RHEA:15481]

Pathway: glycine biosynthesis (amino-acid biosynthesis) in Campylobacter avium LMG 24591.
